One subsystem of 2736605.3 (emmamglass/ProbioticsAndWomensHealth), a genome-scale metabolic model of Microbacterium tenebrionis: 21 reactions and 46 genes.
The model file names no subsystems; reactions are grouped by the subsystem or pathway that their identifiers have in BiGG, VMH, KEGG or MetaCyc, so a group may be only a fragment of its pathway.
Identifiers like mfol:DXT68_16175 are KEGG genes, often of other species, which seem to stand in for this genome's matching genes.

1. Phenylalanine Transaminase, EC 2.6.1.1, 2.6.1.5, 2.6.1.57
   Phenylpyruvate + L-Glutamate <=> L-Phenylalanine + 2-Oxoglutarate  (cytosol)
   Genes: mfol:DXT68_16175 or mdv:C5Q96_00430 or mim:AKG07_08430 or cku:UL82_00420 or mip:AXH82_00480

2. 3-Hydroxyadipyl-Coa Dehydrogenase, EC 1.1.1.157, 1.1.1.35
   (3S)-3-Hydroxyadipyl-CoA + NAD <=> NADH + H+ + 3-Oxoadipyl-CoA  (cytosol)
   Genes: mix:AB663_002337 or bex:A11Q_1084 or mwa:E4K62_15490

3. Succinyl-CoA:acetyl-CoA C-acyltransferase, EC 2.3.1.-, 2.3.1.16, 2.3.1.174
   Succinyl-CoA + Acetyl-CoA <=> 3-Oxoadipyl-CoA + CoA  (cytosol)
   Genes: mix:AB663_000408 or nfa:NFA_35170 or moy:CVS54_01793

4. 2-oxepin-2(3H)-ylideneacetyl-CoA hydrolyase, EC 3.3.2.12, 3.7.1.16
   2-Oxepin-2(3H)-ylideneacetyl-CoA + H2O <=> (5Z)-3,8-dioxooct-5-enoyl-CoA  (cytosol)
   Genes: mfol:DXT68_04945

5. 3-Oxo-5,6-Dehydrosuberyl-Coa Semialdehyde:Nadp+ Oxidoreductase, EC 1.17.1.7, 1.2.1.91
   (5Z)-3,8-dioxooct-5-enoyl-CoA + H2O + NADP <=> (5Z)-7-carboxy-3-oxohept-5-enoyl-CoA + NADPH + 2 H+  (cytosol)
   Genes: mfol:DXT68_04945

6. 3-oxo-5,6-dehydrosuberyl-CoA thiolase, EC 2.3.1.16
   CoA + (5Z)-7-carboxy-3-oxohept-5-enoyl-CoA <=> Acetyl-CoA + 5-Carboxy-2-pentenoyl-CoA  (cytosol)
   Genes: nfa:NFA_41970 or aalg:AREALGSMS7_02917 or mix:AB663_001731 or ido:I598_0228 or mim:AKG07_16785 or mip:AXH82_10340

7. 2,3-Dehydroadipyl-Coa Hydratase, EC 4.2.1.17
   (3S)-3-Hydroxyadipyl-CoA <=> 5-Carboxy-2-pentenoyl-CoA + H2O  (cytosol)
   Genes: moy:CVS54_03374 or mim:AKG07_10590 or bex:A11Q_1084 or dex:HWD60_13890

8. 2-phenylacetamide amidohydrolase, EC 3.5.1.4
   2-Phenylacetamide + H2O + H+ <=> NH3 + PACT  (cytosol)
   Genes: mts:MTES_0424 or rtr:RTCIAT899_PC01260 or lagg:B0E33_10030

9. Phenylacetate-Coa Ligase, EC 6.2.1.30
   PACT + ATP + CoA => PPi + AMP + 2 H+ + Phenylacetyl-CoA  (cytosol)
   Genes: dov:DSCO28_35770 or dba:Dbac_1405 or dwd:DSCW_47150 or dalk:DSCA_28400

10. Phenylacetyl-Coa:Oxygen Oxidoreductase (1,2-Epoxidizing), EC 1.14.13.149
   Phenylacetyl-CoA + NADPH + O2 + H+ => 2-(1,2-Epoxy-1,2-dihydrophenyl)acetyl-CoA + H2O + NADP  (cytosol)
   Genes: euz:DVS28_a1348 or mlv:CVS47_00248 or agm:DCE93_12840 or mlv:CVS47_00249 or mip:AXH82_11240 or mbs:MRBBS_3302 or mih:BJP65_14250

11. Aldehyde Dehydrogenase (Phenylacetaldehyde, Nad), EC 1.2.1.39, 1.2.1.5
   alpha-Tolualdehyde + H2O + NAD <=> NADH + H+ + PACT  (cytosol)
   Genes: rfa:A3L23_01358

12. Aldehyde:NADP+ oxidoreductase, EC 1.2.1.5
   H2O + NADP + alpha-Tolualdehyde <=> NADPH + H+ + PACT  (cytosol)
   Genes: rfa:A3L23_01358

13. N-Benzoylglycine amidohydrolase, EC 3.5.1.32
   Hippurate + H2O <=> Glycine + Benzoate  (cytosol)
   Genes: sply:Q5A_016940

14. trans-Cinnamate,NADH:oxygen oxidoreductase (2,3-hydroxylating), EC 1.14.12.19
   (E)-Cinnamate + NADH + O2 + H+ => cis-3-(3-Carboxyethenyl)-3,5-cyclohexadiene-1,2-diol + NAD  (cytosol)
   Genes: mip:AXH82_15795 or kfv:AS188_11690 or msed:E3O41_13845 or chn:A605_02625 or rhz:RHPLAN_32240

15. 3-phenylpropanoate,NADH:oxygen oxidoreductase (2,3-hydroxylating), EC 1.14.12.19
   Phenylpropanoate + NADH + O2 + H+ => cis-3-(3-carboxyethyl)-3,5-cyclohexadiene-1,2-diol + NAD  (cytosol)
   Genes: mip:AXH82_15795 or kfv:AS188_11690 or msed:E3O41_13845 or chn:A605_02625 or rhz:RHPLAN_32240

16. 2-(1,2-Epoxy-1,2-Dihydrophenyl)Acetyl-Coa Isomerase, EC 5.3.3.18
   2-Oxepin-2(3H)-ylideneacetyl-CoA => 2-(1,2-Epoxy-1,2-dihydrophenyl)acetyl-CoA  (cytosol)
   Genes: nfa:NFA_41970 or aalg:AREALGSMS7_02917 or mix:AB663_001731 or ido:I598_0228 or mim:AKG07_16785 or mip:AXH82_10340

17. Caffeoyl-CoA O-methyltransferase, EC 2.1.1.104
   Caffeoyl-CoA + S-Adenosyl-L-methionine <=> Feruloyl-CoA + S-Adenosyl-homocysteine + H+  (cytosol)
   Genes: rrs:RoseRS_2965 or mhd:Marky_1547

18. 2-hydroxy-6-ketononotrienedioate hydrolase, EC 3.7.1.-, 3.7.1.14
   2-Hydroxy-6-ketononatrienedioate + H2O => Oxopent-4-enoate + H+ + Fumarate  (cytosol)
   Genes: meta:Y590_18820

19. 2-Hydroxy-6-Oxonona-2,4-Diene-1,9-Dioate Succinylhydrolase, EC 3.7.1.-, 3.7.1.14
   2-Hydroxy-6-oxonona-2,4-diene-1,9-dioate + H2O => Succinate + H+ + Oxopent-4-enoate  (cytosol)
   Genes: meta:Y590_18820

20. Phenylpyruvate Carboxy-Lyase (Phenylacetaldehyde-Forming), EC 4.1.1.-, 4.1.1.43, 4.1.4.3
   H+ + Phenylpyruvate => alpha-Tolualdehyde + CO2  (cytosol)

21. Phenylethylalcohol:NAD+ oxidoreductase, EC 1.1.1.1, 1.1.1.90
   NADH + H+ + alpha-Tolualdehyde <=> 2-phenylethanol + NAD  (cytosol)
   Genes: msed:E3O41_00655

Subsystem: Phenylalanine metabolism